Organism: Erysiphe necator. Proteins placed by automatic annotation (unreviewed entries).

Sub-pathway: (R)-mevalonate from acetyl-CoA
Step 3 of 3: hydroxymethylglutaryl-CoA reductase (NADPH) (EC 1.1.1.34). Genes: EV44_g2369 (A0A0B1P2R9)
  (R)-mevalonate + 2 NADP(+) + CoA = (3S)-3-hydroxy-3-methylglutaryl-CoA + 2 NADPH + 2 H(+) [RHEA:15989]

Pathway: (R)-mevalonate biosynthesis (metabolic intermediate biosynthesis) in Erysiphe necator.
